S-adenosyl-L-methionine biosynthesis in Alteripontixanthobacter maritimus

Class: Amino-acid biosynthesis. Proteins placed by automatic annotation (unreviewed entries).

Sub-pathway: S-adenosyl-L-methionine from L-methionine
Step 1 of 1: methionine adenosyltransferase (EC 2.5.1.6). Genes: metK (HME9302_02170, A0A369Q7U3)
  L-methionine + ATP + H2O = S-adenosyl-L-methionine + phosphate + diphosphate [RHEA:21080]
